Steroid degradation - Metapseudomonas otitidis
KEGG pathway poj00984
Organism: Metapseudomonas otitidis (Prokaryotes > Bacteria > other Gammaproteobacteria > Metapseudomonas)
Projected from a reference pathway through KEGG orthologs, so not all of it need apply to this organism.
Class: Metabolism > Xenobiotics biodegradation and metabolism

Reactions
3-Hydroxy-9,10-secoandrosta-1,3,5(10)-triene-9,17-dione => 3,4-Dihydroxy-9,10-secoandrosta-1,3,5(10)-triene-9,17-dione. 3-Hydroxy-9,10-secoandrosta-1,3,5(10)-triene-9,17-dione + Reduced FMN + Oxygen <=> 3,4-Dihydroxy-9,10-secoandrosta-1,3,5(10)-triene-9,17-dione + FMN + H2O (R09819, EC 1.14.14.12). Catalysed by 3-hydroxy-9,10-secoandrosta-1,3,5(10)-triene-9,17-dione monooxygenase reductase component: PtoMrB4_08810, PtoMrB4_34850.
3-[(3aS,4S,5R,7aS)-5-Hydroxy-7a-methyl-1-oxooctahydro-1H-inden-4-yl]-3-oxopropanoyl-CoA => Acetyl-CoA + (3aS,4S,5R,7aS)-5-Hydroxy-7a-methyl-1-oxooctahydro-1H-indene-4-carboxyl-CoA. 3-[(3aS,4S,5R,7aS)-5-Hydroxy-7a-methyl-1-oxooctahydro-1H-inden-4-yl]-3-oxopropanoyl-CoA + CoA <=> (3aS,4S,5R,7aS)-5-Hydroxy-7a-methyl-1-oxooctahydro-1H-indene-4-carboxyl-CoA + Acetyl-CoA (R13479, EC 2.3.1.16). Catalysed by acetyl-CoA acyltransferase: fadA (PtoMrB4_17270), PtoMrB4_40880.
9-Carboxy-6-methyl-3,7-dioxononanoyl-CoA => Acetyl-CoA + 7-Carboxy-4-methyl-5-oxoheptanoyl-CoA. 9-Carboxy-6-methyl-3,7-dioxononanoyl-CoA + CoA <=> 7-Carboxy-4-methyl-5-oxoheptanoyl-CoA + Acetyl-CoA (R13483, EC 2.3.1.16). Catalysed by acetyl-CoA acyltransferase: fadA, PtoMrB4_40880.
(25R)-3-Oxocholest-4-en-26-oyl-CoA <=> (25S)-3-Oxocholest-4-en-26-oyl-CoA (R13462, EC 5.1.99.4). Catalysed by alpha-methylacyl-CoA racemase: PtoMrB4_16480.
3,24-Dioxocholest-4-en-26-oyl-CoA => Propanoyl-CoA + 3-Oxochol-4-en-24-oyl-CoA. 3,24-Dioxocholest-4-en-26-oyl-CoA + CoA <=> 3-Oxochol-4-en-24-oyl-CoA + Propanoyl-CoA (R13467, EC 2.3.1.16). Catalysed by acetyl-CoA acyltransferase: fadA, PtoMrB4_40880.
3,22-Dioxochol-4-en-24-oyl-CoA => Acetyl-CoA + 3-Oxopregnene-20-carboxyl-CoA. 3,22-Dioxochol-4-en-24-oyl-CoA + CoA <=> 3-Oxopregnene-20-carboxyl-CoA + Acetyl-CoA (R13471, EC 2.3.1.16). Catalysed by acetyl-CoA acyltransferase: fadA, PtoMrB4_40880.
